AGORA2 Proteus vulgaris FDAARGOS 556: Alanine and aspartate metabolism
Organism: Proteus vulgaris FDAARGOS 556
9 reactions and 13 genes.
Reactions are grouped by the subsystem they have in other AGORA2 strains.

- L-alanine ⇌ D-alanine in the cytoplasm. Alanine Racemase (EC 5.1.1.1), encoded by Proteus_vulgaris_FDAARGOS_556__.RAST.CDS.1665 or Proteus_vulgaris_FDAARGOS_556__.RAST.CDS.2209 or Proteus_vulgaris_FDAARGOS_556__.RAST.CDS.3093. Rhea 20252; KEGG R00401; MetaNetX MNXR95693.
- 2 D-alanine + ATP → ADP + D-Alanyl-D-alanine + H+ + phosphate in the cytoplasm. D-alanine--D-alanine ligase (EC 6.3.2.4), no gene assigned. MetaNetX MNXR614.
- D-alanine + FAD + H2O → FADH2 + Ammonium + Pyruvate in the cytoplasm. D-Amino acid dehydrogenase (EC 1.4.99.1), encoded by Proteus_vulgaris_FDAARGOS_556__.RAST.CDS.1666. MetaNetX MNXR82105.
- N(omega)-(L-Arginino)succinate ⇌ L-arginine + Fumarate in the cytoplasm. Argininosuccinate Lyase (EC 4.3.2.1), encoded by Proteus_vulgaris_FDAARGOS_556__.RAST.CDS.3561. Rhea 24023; KEGG R01086; MetaNetX MNXR95948.
- L-aspartate + ATP + L-citrulline → AMP + N(omega)-(L-Arginino)succinate + H+ + Diphosphate in the cytoplasm. Argininosuccinate Synthase (EC 6.3.4.5), encoded by Proteus_vulgaris_FDAARGOS_556__.RAST.CDS.3560. Rhea 10935; KEGG R01954; MetaNetX MNXR95949.
- L-aspartate + ATP + Ammonium → AMP + L-asparagine + H+ + Diphosphate in the cytoplasm. asparagine synthetase (EC 6.3.1.1), encoded by Proteus_vulgaris_FDAARGOS_556__.RAST.CDS.3398. MetaNetX MNXR81756.
- L-asparagine + H2O → L-aspartate + Ammonium in the cytoplasm. L-Asparagine Amidohydrolase / Cyanoamino Acid Metabolism / Nitrogen Metabolism Ec:3.5.1.1 Ec:3.5.1.38, encoded by Proteus_vulgaris_FDAARGOS_556__.RAST.CDS.755. MetaNetX MNXR81754.
- L-aspartate → Fumarate + Ammonium in the cytoplasm. L-aspartase (EC 4.3.1.1), encoded by Proteus_vulgaris_FDAARGOS_556__.RAST.CDS.2915. Rhea 16604; KEGG R00490; MetaNetX MNXR96099.
- 2-Oxoglutarate + L-aspartate ⇌ L-glutamate + Oxaloacetate in the cytoplasm. Aspartate Transaminase (EC 2.6.1.1), encoded by Proteus_vulgaris_FDAARGOS_556__.RAST.CDS.3468 or Proteus_vulgaris_FDAARGOS_556__.RAST.CDS.777 or Proteus_vulgaris_FDAARGOS_556__.RAST.CDS.1334 or Proteus_vulgaris_FDAARGOS_556__.RAST.CDS.3469. Rhea 21827; KEGG R00355; MetaNetX MNXR96079.